A KEGG organism pathway
Organism: Mycoplasma amphoriforme (Prokaryotes > Bacteria > Mycoplasmatota > Mycoplasma)
Projected from a reference pathway through KEGG orthologs, so not all of it need apply to this organism.

[Reactions]
  Glycine <=> L-Serine. 5,10-Methylenetetrahydrofolate + Glycine + H2O <=> Tetrahydrofolate + L-Serine (R00945, EC 2.1.2.1). Catalysed by glycine hydroxymethyltransferase: MAMA39_01290.
  Dihydrolipoylprotein => Lipoylprotein. Dihydrolipoylprotein + NAD+ <=> Lipoylprotein + NADH + H+ (R03815, EC 1.8.1.4). Catalysed by dihydrolipoyl dehydrogenase: MAMA39_00720, MAMA39_04310.
  2-Phospho-D-glycerate <=> 3-Phospho-D-glycerate (R01518, EC 5.4.2.12). Catalysed by 2,3-bisphosphoglycerate-independent phosphoglycerate mutase: MAMA39_03620.

This pathway is Glycine, serine and threonine metabolism - Mycoplasma amphoriforme.
KEGG pathway mamp00260
Class: Metabolism > Amino acid metabolism
